Organism: Ornithinimicrobium humiphilum. Proteins placed by automatic annotation (unreviewed entries).

Sub-pathway: L-cysteine from L-serine
Step 2 of 2: cysteine synthase (EC 2.5.1.47). Genes: FB476_0950 (A0A543KM06)
  O-acetyl-L-serine + hydrogen sulfide = L-cysteine + acetate [RHEA:14829]

Pathway: L-cysteine biosynthesis (amino-acid biosynthesis) in Ornithinimicrobium humiphilum.
